Reactions with no subsystem in Cladosiphon okamuranus (part 4 of 11)
Subsystem of cokagem C.okamuranus carotenoid curated, a genome-scale metabolic model of Cladosiphon okamuranus. It holds 1434 reactions and 4332 genes.

reaction | equation | compartment | EC | gene rule | PMID
acyl-CoA:sphingosine N-acyltransferase | an acyl-CoA + a sphingoid base <=> a ceramide + CoA + H+ | cytosol | - | g5755.t1 | -
ADPRibase-Mn | CDP-choline + H2O <=> 2 H+ + CMP + phosphocholine | cytosol | - | g11427.t1 | -
3',5'-cyclic-nucleotide phosphodiesterase | a nucleoside cyclic 3',5'-monophosphate + H2O => a nucleoside 5'-monophosphate + H+ | cytosol | - | (g7307.t1) or (g5517.t1) or (g12760.t1) or (g14097.t2) or (g14097.t1) or (g5819.t1) or (g10317.t1) or (g13628.t1) or (g13628.t2) or (g17241.t1) or (g10072.t1) or (g13965.t1) or (g9883.t1) or (g18521.t1) | -
2',3'-cyclic-nucleotide 3'-phosphodiesterase | a ribonucleoside 2',3'-cyclic phosphate + H2O => a ribonucleoside 2'-phosphate + H+ | cytosol | - | g13204.t1 | -
nucleotidase | a ribonucleoside 2'-phosphate + H2O => a ribonucleoside + phosphate | cytosol | - | (g7123.t1) or (g16594.t1) or (g5839.t1) or (g14907.t1) or (g8068.t1) or (g15565.t1) or (g8392.t1) or (g6909.t1) or (g6909.t2) or (g3955.t1) or (g17078.t1) | -
N-acetylgalactosamine-4-sulfatase | H2O + [chondroitin]-4-O-sulfo-N-acetylgalactosamine => H+ + [chondroitin]-N-acetyl-galactosamine + sulfate | cytosol | - | (g14549.t1) or (g11682.t1) or (g7509.t1) or (g12203.t2) or (g12203.t1) | -
N-acetylglucosamine-6-sulfatase | H2O + [heparan sulfate]-α-N-acetyl-D-glucosamine 6-O-sulfate => H+ + a [heparan]-N-acetyl-α-D-glucosamine + sulfate | cytosol | - | g11052.t1 | -
endogalactosaminidase | a poly-D-galactosamine + H2O => an oligomer of galactosamine | cytosol | - | (g7658.t3) or (g7658.t2) or (g7658.t1) | -
Mannosyl-oligosaccharide 1,2-alpha-mannosidase, central fragment, family GH47 | H2O + Mannosyl9-Nacetylglucosaminyl2 => Mannosyl8-Nacetylglucosaminyl2 + D-mannose | cytosol | - | (g17264.t1) or (g12560.t1) or (g7955.t1) or (g7955.t2) or (g8982.t1) or (g17314.t1) or (g5442.t1) or (g18694.t1) or (g18695.t1) or (g18695.t2) | -
exo-alpha-sialidase | a sialyloligosaccharide + H2O => an oligosaccharide + N-acetylneuraminate | cytosol | - | g10290.t1 | -
beta-glucosidase | a β-D glucoside + H2O => a non glucosylated D-glucose acceptor + D-glucopyranose | cytosol | - | (g14979.t1) or (g15299.t1) or (g4588.t1) or (g9161.t1) or (g7576.t1) or (g15159.t1) or (g7655.t1) or (g3745.t1) or (g3392.t1) or (g15569.t1) or (g3867.t2) or (g3867.t1) or (g6003.t1) or (g6003.t2) or (g14143.t1) | -
glucose isomerase | D-glucopyranose <=> keto-D-fructose | cytosol | - | - | -
GLUCISOM-RXN-ALPHA-GLUCOSE//CPD-15382.25. | α-D-glucopyranose <=> keto-D-fructose | cytosol | - | - | -
GLUCISOM-RXN-GLC//CPD-15382.15. | β-D-glucopyranose <=> keto-D-fructose | cytosol | - | - | -
N-acetyllactosamine synthase | UDP-α-D-galactose + D-glucopyranose => lactose + UDP + H+ | cytosol | - | g4851.t1 | -
β-galactosidase | H2O + a β-D-galactoside => a non galactosylated galactose acceptor + Galactose | cytosol | - | (g7185.t1) or (g15099.t1) or (g15299.t1) or (g9161.t1) | -
alpha-mannosidase | an α-D-mannoside + H2O => a non glycosylated sugar acceptor + α-D-mannopyranose | cytosol | - | (g17264.t1) or (g4427.t1) or (g18694.t1) or (g17314.t1) or (g5442.t1) or (g8982.t1) | -
beta-D-fucosidase | a β-D fucoside + H2O => β-D-fucose + a non fucosylated fucose acceptor | cytosol | - | g9161.t1 | -
hexosaminidase | H2O + an N-acetyl-β-D-hexosaminide => an N-acetyl-β-D-hexosamine + an alcohol | cytosol | - | (g7658.t3) or (g7658.t2) or (g7658.t1) or (g7447.t1) | -
glucan endo-1,3-beta-glucanase activity, C-3 substituted reducing group | H2O + a β-D-glucan with a C3-substituted glucose => a β-D glucan | cytosol | - | (g7576.t1) or (g3392.t1) or (g6032.t1) or (g18184.t1) or (g13384.t1) or (g3393.t1) | -
N,N'-diacetylchitobiosyl beta-N-acetylglucosaminidase | H2O + a glycopeptide-D-mannosyl-N4-(N-acetyl-D-glucosaminyl)2-asparagine => N-acetyl-D-glucosamine-asparagine + a glycopeptide-D-mannosyl-N4-N-acetyl-D-glucosamine | cytosol | - | g8421.t1 | -
Pyr5N | H2O + a pyrimidine ribonucleotide => D-ribose 5-phosphate + a pyrimidine base | cytosol | - | g16952.t1 | -
pyridoxal 5′-phosphate synthase (glutamine hydrolyzing) | D-glyceraldehyde 3-phosphate + D-ribose 5-phosphate + ammonium => H+ + 4 H2O + pyridoxal 5'-phosphate + phosphate | cytosol | - | (g17046.t1) or (g17046.t2) or (g7197.t1) | -
formamidopyrimidine DNA glycosylase | H2O + a ring-opened 7-methylguanine in DNA => an apurinic site within DNA + 2,6-diamino-4-hydroxy-5-(N-methyl)formamidopyrimidine | cytosol | - | (g10126.t1) or (g7001.t1) | -
ADP-ribosyl-[dinitrogen reductase] hydrolase | a [dinitrogen reductase]-Nω-α-( ADP-D-ribosyl)-L-arginine + H2O => a [dinitrogen reductase]-L-arginine + ADP-D-ribose | cytosol | - | (g6515.t1) or (g6514.t1) | -
ADP-ribose diphosphatase | H2O + ADP-D-ribose => 2 H+ + AMP + α-D-ribose 5-phosphate | cytosol | - | (g10611.t1) or (g12164.t1) | -
ribose-phosphate diphosphokinase | α-D-ribose 5-phosphate + ATP => H+ + AMP + 5-phospho-α-D-ribose 1-diphosphate | cytosol | - | (g4438.t1) or (g11868.t1) | -
RXN-14456 | α-D-ribose-1-phosphate <=> α-D-ribose 5-phosphate | cytosol | - | (g7013.t1) or (g14652.t1) | -
ADP-ribose pyrophosphatase | ADP-D-ribose + H2O => AMP + D-ribofuranose 5-phosphate + 2 H+ | cytosol | - | (g10611.t1) or (g16568.t1) or (g12164.t1) or (g11427.t1) or (g12385.t1) | -
epoxide hydrolase | H2O + an epoxide <=> a glycol | cytosol | - | (g17997.t1) or (g9865.t1) or (g13880.t1) or (g9890.t2) or (g11032.t1) or (g9868.t1) or (g9890.t1) or (g11842.t1) | -
aminopeptidase | a peptide with an N-terminal X-L-proline + H2O => H+ + a peptide with an N-terminal L-proline + a proteinogenic amino acid | cytosol | - | (g10911.t1) or (g8663.t1) | -
Pro-X aminopeptidase | a peptide with an N-terminal L-proline + H2O => H+ + a peptide + L-proline | cytosol | - | g7367.t1 | -
proline dehydrogenase | L-proline + a ubiquinone => an ubiquinol + (S)-1-pyrroline-5-carboxylate + H+ | cytosol | - | g10553.t1 | -
1-pyrroline-5-carboxylate dehydrogenase | (S)-1-pyrroline-5-carboxylate + NAD+ + 2 H2O => H+ + L-glutamate + NADH | cytosol | - | g6884.t1 | -
methionine aminopeptidase | H2O + a peptide with an N-terminal L-methionine => a peptide + L-methionine + H+ | cytosol | - | (g5068.t1) or (g6109.t1) or (g15305.t1) or (g4683.t1) or (g12697.t1) or (g19238.t1) or (g12697.t2) | -
alanyl aminopeptidase | a peptide with an N-terminal L-alanine + H2O => H+ + a peptide + L-alanine | cytosol | - | g11232.t1 | -
3.4.21.92-RXN | H2O + a peptide with an N-terminal L-aspartate => H+ + a peptide + L-aspartate | cytosol | - | g3594.t1 | -
Xaa-Pro dipeptidase | a dipeptide with proline at the C-terminal + H2O => a proteinogenic amino acid + L-proline | cytosol | - | g8341.t1 | -
TPP | a polypeptide + H2O => a peptide + a tripeptide | cytosol | - | (g9042.t1) or (g9042.t2) or (g9042.t3) | -
alanine-phenylalanine-proline arylamidase | H2O + a tripeptide => a dipeptide + a proteinogenic amino acid | cytosol | - | g8663.t1 | -
cytosolic dipeptidase | H2O + a dipeptide => 2 a proteinogenic amino acid | cytosol | - | g4444.t1 | -
DPP IV/CD26 | H2O + a polypeptide => a dipeptide + a peptide | cytosol | - | (g9990.t1) or (g9990.t2) | -
tripeptidyl-peptidase | a polypeptide + H2O => a peptide + a tripeptide | cytosol | - | (g9042.t1) or (g9042.t2) or (g9042.t3) | -
thiol-dependent ubiquitinyl hydrolase | a [protein]-N6-monoubiquitinyl-L-lysine + H2O => a [protein]-L-lysine + a [ubiquitin] C-terminal glycine | cytosol | - | (g16677.t1) or (g11337.t2) or (g5725.t1) or (g4086.t1) or (g11023.t1) or (g3529.t1) or (g15505.t1) or (g6134.t1) or (g13122.t1) or (g8306.t1) or (g7876.t1) or (g19056.t1) or (g4923.t1) or (g6550.t1) or (g8592.t1) or (g4719.t1) or (g7257.t1) or (g15015.t1) or (g6177.t1) or (g3416.t1) or (g5582.t1) or (g15018.t1) or (g9714.t1) or (g3399.t1) or (g15750.t1) or (g11363.t1) or (g8742.t1) or (g8426.t1) or (g16405.t1) or (g7094.t1) or (g4605.t1) or (g4205.t1) or (g12513.t1) or (g10250.t1) or (g17986.t1) or (g9664.t1) or (g16788.t1) or (g8761.t1) or (g3409.t1) or (g16692.t1) or (g14590.t1) or (g5990.t1) or (g14616.t1) or (g7619.t1) or (g7619.t2) or (g13360.t2) or (g13360.t1) or (g5084.t2) or (g5084.t1) or (g7339.t1) or (g7339.t2) or (g5025.t2) or (g5025.t1) or (g11337.t3) or (g11337.t4) or (g11337.t1) or (g9340.t1) or (g11674.t1) or (g12329.t1) or (g3756.t1) or (g4693.t1) or (g15635.t2) or (g9582.t1) or (g10199.t2) or (g6545.t1) or (g7865.t1) or (g10160.t1) or (g8724.t2) or (g13879.t1) or (g17147.t1) or (g18943.t1) or (g6286.t1) or (g10199.t1) or (g13879.t2) or (g8724.t1) or (g13064.t1) or (g8724.t3) or (g9391.t1) or (g13879.t3) or (g15635.t1) or (g3726.t1) | -
rhomboid protease | H2O + type-1 transmembrane proteins => cleaved type-1 transmembrane proteins | cytosol | - | g12607.t1 | -
leader peptidase | a peptide with a leader sequence + H2O => a peptide + a leader sequence | cytosol | - | (g6055.t1) or (g13607.t1) or (g9396.t1) or (g13363.t1) | -
aminopeptidase C (Lactococcus lactis) [4] | a bleomycin + H2O => a deamido-bleomycin | cytosol | - | g10820.t1 | -
Smt3-protein conjugate proteinase | a small ubiquitin-like modifier (SUMO) propeptide + H2O => a mature small ubiquitin-like modifier (SUMO) peptide | cytosol | - | (g9296.t2) or (g9296.t1) or (g4599.t2) or (g4603.t1) or (g4599.t1) or (g4279.t1) or (g17518.t1) or (g9059.t1) or (g9059.t2) or (g10202.t1) or (g11524.t1) | -
renin-2 | H2O + an angiotensinogen => a cleaved angiotensinogen + angiotensin I | cytosol | - | g3412.t1 | -
IDE | a polypeptide + H2O => a peptide | cytosol | - | (g3428.t1) or (g13434.t1) or (g10445.t1) or (g14825.t1) or (g8002.t1) | -
O-sialoglycoprotein endopeptidase | H2O + a O-sialoglycoprotein => a peptide | cytosol | - | g12567.t1 | -
mitochondrial-processing peptidase | a mitochondrial preprotein including a mitochondrial targeting sequence + H2O => a peptide + an MPP-processed mitochondrial protein | cytosol | - | (g16652.t1) or (g10574.t1) or (g12486.t1) or (g7880.t1) | -
MIP | an MPP-processed mitochondrial protein + H2O => a fully-processed mitochondrial protein + an octapeptide | cytosol | - | g10743.t1 | -
N-formyl-L-methionylaminoacyl-tRNA amidohydrolase | H2O + an N-formyl-L-methionylaminoacyl-tRNA => H+ + a L-methionylaminoacyl-tRNA + formate | cytosol | - | g17696.t1 | -
peptide deformylase | a [protein] N-terminal-formyl-L-methionine + H2O => an N-terminal L-methionyl-[protein] + formate | cytosol | - | g17696.t1 | -
bis(5'-nucleosyl)-tetraphosphatase (asymmetrical) | P1,P4-bis(5'-guanosyl) tetraphosphate + H2O => 2 H+ + GTP + GMP | cytosol | - | (g7790.t1) or (g9029.t1) | -
DIPP | H2O + a pyrophosphate-containing inositol phosphate <=> a myo-inositol-polyphosphate + phosphate | cytosol | - | (g7274.t1) or (g7274.t2) | -
phospholipid-translocating ATPase | a phospholipid [cytosol] + ATP [cytosol] + H2O [cytosol] => a phospholipid [extracellular] + ADP [cytosol] + phosphate [cytosol] + H+ [cytosol] | several | - | (g13290.t1) or (g17313.t1) or (g3673.t1) or (g16647.t1) or (g8954.t1) or (g13973.t1) or (g6244.t1) or (g4152.t1) or (g4153.t1) or (g13289.t2) or (g13289.t3) or (g13289.t1) or (g6370.t1) or (g3672.t1) | -
potassium-transporting ATPase | ATP [cytosol] + H2O [cytosol] + K+ [extracellular] => phosphate [cytosol] + K+ [cytosol] + H+ [cytosol] + ADP [cytosol] | several | - | (g15745.t1) or (g8518.t1) | -
oligopeptide-transporting ATPase | an oligopeptide [extracellular] + H2O [cytosol] + ATP [cytosol] => phosphate [cytosol] + an oligopeptide [cytosol] + ADP [cytosol] + H+ [cytosol] | several | - | (g12277.t2) or (g12277.t1) | -
PCP | H2O + an oligopeptide => a peptide + a proteinogenic amino acid | cytosol | - | g11112.t1 | -
oligopeptidase | H2O + an oligopeptide => a peptide | cytosol | - | (g4896.t1) or (g4896.t2) or (g18102.t1) | -
oligopeptidase | H2O + an oligopeptide => a peptide | cytosol | - | (g18332.t1) or (g6047.t1) | -
Nickel-ABC transport | Ni2+ [extracellular] + ATP [cytosol] + H2O [cytosol] => Ni2+ [cytosol] + ADP [cytosol] + phosphate [cytosol] + H+ [cytosol] | several | - | g10605.t1 | -
Fe3+-ABC transport | Fe3+ [extracellular] + ATP [cytosol] + H2O [cytosol] => ADP [cytosol] + phosphate [cytosol] + H+ [cytosol] + Fe3+ [cytosol] | several | - | (g3383.t1) or (g9523.t1) | -
ferric iron transport (ABC-type), chloroplast | ATP [cytosol] + Fe3+ [cytosol] + H2O [cytosol] => Fe3+ [chloroplast] + phosphate [cytosol] + ADP [cytosol] + H+ [cytosol] | several | 3.6.3.30 | g10166.t1 | -
ATP phosphohydrolase (polyamine-importing) | a polyamine [extracellular] + H2O [cytosol] + ATP [cytosol] => ADP [cytosol] + a polyamine [cytosol] + phosphate [cytosol] | several | - | g10605.t1 | -
manganese-transporting ATPase | Mn2+ [extracellular] + ATP [cytosol] + H2O [cytosol] => ADP [cytosol] + H+ [cytosol] + phosphate [cytosol] + Mn2+ [cytosol] | several | - | (g16048.t1) or (g13032.t1) or (g13031.t1) | -
heme-transporting ATPase | heme b [cytosol] + H2O [cytosol] + ATP [cytosol] => heme b [extracellular] + phosphate [cytosol] + H+ [cytosol] + ADP [cytosol] | several | - | g9523.t1 | -
xenobiotic-transporting ATPase | a xenobiotic [cytosol] + ATP [cytosol] + H2O [cytosol] => phosphate [cytosol] + a xenobiotic [extracellular] + ADP [cytosol] | several | - | (g13290.t1) or (g5070.t1) or (g16188.t1) or (g6244.t1) or (g4152.t1) or (g4153.t1) or (g15954.t1) or (g15954.t2) or (g13289.t2) or (g13289.t3) or (g13289.t1) or (g6370.t1) or (g6339.t1) | -
hydrogen-exporting ATPase activity, phosphorylative mechanism | ATP [cytosol] + H+ [cytosol] + H2O [cytosol] => ADP [cytosol] + 2 H+ [extracellular] + phosphate [cytosol] | several | - | (g18146.t1) or (g10565.t1) or (g5056.t1) | -
ATP phosphohydrolase (Na+/K+-exchanging) | ATP [cytosol] + 2 K+ [extracellular] + 3 Na+ [cytosol] + H2O [cytosol] => 2 K+ [cytosol] + 3 Na+ [extracellular] + phosphate [cytosol] + ADP [cytosol] + H+ [cytosol] | several | - | (g15745.t1) or (g8518.t1) | -
ATP phosphohydrolase (protein-secreting) | H2O + a microtubule + ATP => ADP + phosphate + H+ + an α/β tubulin heterodimer | cytosol | - | (g12251.t1) or (g11563.t1) or (g9491.t1) or (g9329.t1) or (g5464.t1) or (g6232.t1) | -
phosphatase | 4-nitrophenyl phosphate + H2O => 4-nitrophenol + phosphate + H+ | cytosol | - | (g11731.t1) or (g12836.t1) or (g12642.t1) or (g11442.t1) or (g10563.t1) or (g4607.t1) or (g15024.t1) or (g9328.t1) or (g7645.t1) or (g6344.t1) or (g7997.t1) or (g8790.t1) or (g11440.t1) or (g12213.t2) or (g16380.t1) or (g6386.t2) or (g7834.t1) or (g4385.t1) or (g13584.t1) or (g17078.t1) or (g6116.t1) or (g4537.t1) or (g6292.t1) or (g12839.t2) or (g15468.t1) or (g11095.t1) or (g13375.t1) or (g5667.t1) or (g15692.t1) or (g14820.t2) or (g18309.t2) or (g8357.t1) or (g11252.t1) or (g6414.t2) or (g15565.t1) or (g15992.t2) or (g7172.t1) or (g10764.t1) or (g8046.t2) or (g5960.t1) or (g14907.t1) or (g4530.t1) or (g10871.t1) or (g7693.t1) or (g8925.t2) or (g12747.t2) or (g6326.t1) or (g5495.t1) or (g12564.t1) or (g4686.t1) or (g12139.t1) or (g8283.t1) or (g4670.t1) or (g10607.t1) or (g9902.t1) or (g4323.t1) or (g3967.t1) or (g7326.t1) or (g16104.t1) or (g6909.t2) or (g12551.t1) or (g4773.t1) or (g13627.t1) or (g11700.t1) or (g10260.t1) or (g11204.t1) or (g4387.t1) or (g12842.t1) or (g18071.t1) or (g12833.t1) or (g16447.t1) or (g6185.t1) or (g13241.t1) or (g13362.t1) or (g9769.t1) or (g17472.t1) or (g5441.t1) or (g8748.t1) or (g5518.t1) or (g12836.t2) or (g11247.t1) or (g12690.t1) or (g7867.t1) or (g4780.t1) or (g15992.t1) or (g3815.t1) or (g15648.t1) or (g4748.t1) or (g8937.t1) or (g6029.t1) or (g11247.t2) or (g6120.t1) or (g8068.t1) or (g11887.t1) or (g18910.t2) or (g9351.t1) or (g11499.t1) or (g14396.t1) or (g4568.t1) or (g6664.t1) or (g17242.t1) or (g3553.t1) or (g6536.t1) or (g12151.t1) or (g9197.t1) or (g9541.t1) or (g3808.t1) or (g12839.t1) or (g13457.t1) or (g16328.t1) or (g6459.t1) or (g5423.t1) or (g13455.t1) or (g15993.t1) or (g6414.t1) or (g3890.t1) or (g14002.t1) or (g7790.t1) or (g6312.t1) or (g9841.t1) or (g3811.t1) or (g7834.t2) or (g15618.t1) or (g14820.t1) or (g4367.t1) or (g12562.t2) or (g10517.t1) or (g5805.t1) or (g6386.t1) or (g3955.t1) or (g4311.t1) or (g7608.t2) or (g9082.t1) or (g4313.t1) or (g10544.t1) or (g15464.t1) or (g11499.t2) or (g11313.t1) or (g8768.t1) or (g18938.t1) or (g8539.t1) or (g14354.t1) or (g16718.t1) or (g18540.t1) or (g6853.t1) or (g17307.t1) or (g8432.t1) or (g10622.t1) or (g12747.t1) or (g6214.t1) or (g15725.t1) or (g6272.t1) or (g4007.t1) or (g7541.t1) or (g6960.t1) or (g16010.t1) or (g6909.t1) or (g18540.t2) or (g12213.t1) or (g12772.t1) or (g8613.t1) or (g9902.t2) or (g10261.t1) or (g11923.t1) or (g15647.t1) or (g18387.t1) or (g13367.t1) or (g15992.t3) or (g17685.t1) or (g16004.t1) or (g17542.t1) or (g7969.t1) or (g16076.t1) or (g6452.t1) or (g12591.t1) or (g4184.t1) or (g7372.t1) or (g10396.t1) or (g18443.t1) or (g8046.t1) or (g4901.t1) or (g3387.t1) or (g7894.t1) or (g8359.t1) or (g15244.t2) or (g7954.t1) or (g8392.t1) or (g10691.t1) or (g4748.t2) or (g6718.t1) or (g3451.t1) or (g15244.t1) or (g13635.t1) or (g16258.t1) or (g11611.t1) or (g16594.t1) or (g5952.t1) or (g8830.t1) or (g8455.t1) or (g3939.t1) or (g4169.t1) or (g12139.t2) or (g16464.t2) or (g14424.t1) or (g4748.t3) or (g17041.t1) or (g8284.t1) or (g18380.t1) or (g12809.t1) or (g12562.t1) or (g16464.t1) or (g3751.t1) or (g8328.t1) or (g6428.t1) or (g9746.t1) or (g12773.t1) or (g5841.t1) or (g8925.t1) or (g5839.t1) or (g10913.t1) or (g12625.t1) or (g7123.t1) or (g18309.t1) or (g18642.t1) or (g3477.t1) or (g6946.t1) or (g10171.t1) or (g18708.t1) or (g18910.t1) or (g3387.t2) or (g10628.t1) or (g5828.t1) or (g12772.t2) or (g12837.t1) or (g3350.t1) or (g17781.t2) or (g17781.t1) or (g7608.t1) or (g6116.t2) or (g11252.t2) | -
1-aminocyclopropane-1-carboxylate deaminase | H2O + 1-aminocyclopropane-1-carboxylate => ammonium + 2-oxobutanoate | cytosol | - | g4551.t1 | -
(1->4)-6-O-methyl-alpha-D-galacturonan lyase | a pectin <=> an oligosaccharide with 4-deoxy-6-O-methyl-α-D-galact-4-enuronate end | cytosol | - | (g14267.t1) or (g11192.t1) or (g8363.t1) or (g17468.t1) or (g13306.t1) or (g14294.t1) or (g6735.t1) or (g9352.t1) or (g9020.t1) or (g4935.t3) or (g4935.t2) or (g4935.t1) or (g4935.t4) or (g12606.t2) or (g12606.t3) or (g12606.t1) or (g13969.t1) or (g7552.t1) or (g11291.t1) or (g11296.t1) or (g17150.t1) or (g9612.t1) or (g9615.t1) or (g8330.t1) or (g9611.t1) or (g9609.t1) or (g17149.t1) or (g17157.t1) or (g15530.t1) or (g15529.t2) or (g15529.t3) or (g15529.t1) or (g15528.t1) or (g9138.t1) or (g3698.t1) or (g3698.t2) or (g11803.t1) or (g14290.t1) or (g15272.t1) or (g15737.t1) or (g15271.t1) or (g14707.t1) or (g13121.t1) or (g4422.t1) or (g6919.t1) or (g16180.t1) or (g14291.t1) or (g10942.t1) or (g14268.t1) or (g17401.t1) or (g14265.t1) or (g18055.t1) or (g17407.t1) or (g14269.t1) or (g10032.t1) or (g10031.t1) or (g4265.t1) or (g12763.t1) or (g17551.t1) or (g14696.t2) or (g14696.t1) or (g6263.t4) or (g6263.t3) or (g6263.t1) or (g6263.t2) or (g15553.t1) or (g14059.t1) or (g4445.t1) or (g15552.t1) | -
DNA-AP site lyase | a DNA containing an apurinic/apyrimidinic site => a 5'-phospho-[DNA] + a 3'-terminal unsaturated sugar + H+ | cytosol | - | (g5340.t1) or (g10871.t1) or (g4908.t1) or (g5958.t1) or (g10126.t1) or (g6501.t1) or (g7001.t1) or (g6428.t1) or (g12230.t1) | -
DNA ligase (ATP) | ATP + a 5'-phospho-[DNA] + a [DNA]-3'-hydroxyl => AMP + DNAn + diphosphate | cytosol | - | (g16056.t1) or (g6927.t1) or (g16715.t1) or (g6926.t1) or (g19122.t1) or (g19123.t1) | -
exodeoxyribonuclease I | DNAn + H2O => a 2'-deoxyribonucleoside 5'-monophosphate + DNAn | cytosol | - | (g14786.t1) or (g3617.t1) or (g7873.t1) or (g15093.t1) or (g15093.t2) | -
exodeoxyribonuclease III | H2O + DNAn => a 2'-deoxyribonucleoside 5'-monophosphate + DNAn | cytosol | - | (g11142.t2) or (g11142.t1) or (g10871.t1) or (g17006.t1) or (g6428.t1) | -
DNA polymerase | a 2'-deoxyribonucleoside 5'-triphosphate + DNAn => diphosphate + DNAn | cytosol | - | (g18601.t2) or (g18601.t1) or (g4693.t1) or (g11474.t1) or (g15045.t1) or (g6039.t1) or (g7872.t1) or (g4852.t1) or (g10190.t1) or (g14370.t1) or (g9375.t1) or (g16421.t1) or (g11932.t1) or (g11153.t1) or (g14914.t1) or (g14914.t2) or (g17211.t4) or (g17211.t3) or (g17211.t1) or (g17211.t2) or (g4633.t2) or (g4633.t1) or (g8388.t2) or (g8388.t1) or (g12701.t1) or (g9970.t1) or (g5551.t1) or (g16714.t1) or (g16389.t1) or (g13122.t1) or (g6907.t1) or (g4231.t1) or (g11045.t1) or (g10514.t1) or (g18473.t1) or (g5776.t1) or (g11811.t1) or (g18335.t1) or (g10551.t1) or (g15797.t1) or (g16492.t1) or (g6087.t1) or (g16370.t1) or (g9972.t1) or (g9972.t2) or (g9511.t1) or (g3285.t1) or (g13177.t1) or (g3831.t1) or (g16241.t1) or (g4727.t1) or (g18778.t1) or (g11725.t1) or (g3898.t1) or (g13474.t1) or (g6755.t1) or (g14752.t1) or (g10109.t1) or (g19129.t1) or (g9971.t1) or (g9334.t1) or (g14620.t1) or (g14341.t1) or (g9146.t1) or (g9374.t1) or (g7981.t1) or (g12448.t1) | -
RNA-directed DNA polymerase | a 2'-deoxyribonucleoside 5'-triphosphate + DNAn => diphosphate + DNAn | cytosol | - | (g3990.t1) or (g6075.t1) or (g16714.t1) or (g18161.t1) or (g12167.t1) or (g18229.t1) or (g6907.t1) or (g13076.t1) or (g10514.t1) or (g4229.t1) or (g12856.t1) or (g8849.t1) or (g12448.t1) or (g14620.t1) or (g3989.t2) or (g9852.t1) or (g10109.t1) or (g3989.t1) or (g7981.t1) or (g14341.t1) or (g3286.t1) or (g17234.t1) or (g17233.t1) or (g9498.t1) or (g11859.t1) or (g17195.t1) or (g4736.t1) or (g4187.t1) or (g3722.t1) or (g16314.t1) or (g16252.t1) or (g16251.t1) or (g11796.t1) or (g11795.t1) or (g12410.t1) or (g16020.t1) or (g8764.t1) or (g4616.t1) or (g9413.t1) or (g8972.t1) or (g4948.t1) or (g9036.t1) or (g7634.t1) or (g9511.t1) or (g3285.t1) or (g13177.t1) or (g3831.t1) or (g3654.t1) or (g7680.t1) or (g8617.t1) or (g5477.t2) or (g16572.t1) or (g5477.t1) or (g13848.t2) or (g11498.t1) or (g13848.t1) or (g11496.t1) or (g8116.t1) or (g7723.t1) or (g16809.t1) or (g18598.t1) or (g10224.t1) or (g5974.t1) or (g8116.t2) or (g16241.t1) or (g4727.t1) or (g17235.t1) or (g12293.t1) or (g5571.t1) or (g5086.t1) or (g10796.t1) or (g13721.t1) or (g4718.t1) or (g16106.t1) or (g11050.t1) or (g5853.t1) or (g12469.t1) or (g8274.t1) or (g9428.t1) or (g17966.t1) or (g18778.t1) or (g11725.t1) or (g3898.t1) or (g13474.t1) or (g9014.t1) or (g12168.t1) or (g10682.t2) or (g10682.t1) or (g18556.t1) or (g9500.t1) or (g9250.t1) or (g6346.t1) or (g6837.t1) or (g18232.t1) or (g18225.t1) or (g4709.t1) or (g14571.t1) or (g6836.t1) or (g19129.t1) or (g16713.t1) or (g3705.t1) or (g17901.t1) or (g10778.t1) or (g15715.t1) or (g17145.t1) or (g15664.t1) or (g18350.t1) or (g9334.t1) or (g16879.t1) or (g18170.t1) or (g3705.t2) or (g9510.t1) or (g16881.t1) or (g18350.t2) or (g9617.t1) or (g11292.t1) or (g18310.t1) or (g9724.t1) or (g14998.t1) or (g14117.t1) | -
RXN0-4961 | DNAn + H2O => a nucleoside 5'-monophosphate | cytosol | - | (g11153.t1) or (g16421.t1) | -
DNA ligase | a [DNA]-3'-hydroxyl + NAD+ + a 5'-phospho-[DNA] => β-nicotinamide D-ribonucleotide + H+ + DNAn + AMP | cytosol | - | (g16056.t1) or (g4918.t1) | -
RXN-15712 | a [DNA]-3'-hydroxyl + a 5'-phospho-[DNA] + ADP => phosphate + DNAn + AMP | cytosol | - | g16056.t1 | -
RXN-15713 | GTP + a [DNA]-3'-hydroxyl + a 5'-phospho-[DNA] => DNAn + GMP + diphosphate | cytosol | - | g16056.t1 | -
DNA ligase (ATP) | a [DNA ligase]-N6-(5'-adenylyl)-L-lysine + a 5'-phospho-[DNA] + 2 H+ => an adenosine-5'-diphospho-5'-[DNA] + a [DNA ligase]-L-lysine | cytosol | - | (g16056.t1) or (g16715.t1) or (g4918.t1) or (g6927.t1) or (g6926.t1) or (g19122.t1) or (g19123.t1) | -
DNA ligase (ATP) | a [DNA]-3'-hydroxyl + an adenosine-5'-diphospho-5'-[DNA] => AMP + H+ + DNAn | cytosol | - | (g16056.t1) or (g16715.t1) or (g4918.t1) or (g6927.t1) or (g6926.t1) or (g19122.t1) or (g19123.t1) | -
DNA ligase (ATP) | ATP + a [DNA ligase]-L-lysine => a [DNA ligase]-N6-(5'-adenylyl)-L-lysine + H+ + diphosphate | cytosol | - | (g16056.t1) or (g16715.t1) or (g6927.t1) or (g6926.t1) or (g19122.t1) or (g19123.t1) | -
RXN-17920 | NAD+ + a [DNA ligase]-L-lysine => β-nicotinamide D-ribonucleotide + a [DNA ligase]-N6-(5'-adenylyl)-L-lysine + 2 H+ | cytosol | - | (g16056.t1) or (g4918.t1) | -
RXN-17921 | GTP + a [DNA ligase]-L-lysine => a [DNA ligase]-L-lysine-guanylate + diphosphate + H+ | cytosol | - | g16056.t1 | -
RXN-17922 | a [DNA ligase]-L-lysine-guanylate + 2 H+ + a 5'-phospho-[DNA] => a [DNA ligase]-L-lysine + guaosine-5'-diphospho-5'-[DNA] | cytosol | - | g16056.t1 | -
RXN-17924 | a [DNA ligase]-L-lysine + ADP => a [DNA ligase]-N6-(5'-adenylyl)-L-lysine + phosphate + H+ | cytosol | - | g16056.t1 | -
RXN-17923 | a [DNA]-3'-hydroxyl + guaosine-5'-diphospho-5'-[DNA] => GMP + H+ + DNAn | cytosol | - | g16056.t1 | -
pyrimidine nucleotidase | a ribonucleoside 5'-monophosphate + H2O => a ribonucleoside + phosphate | cytosol | - | (g8392.t1) or (g7123.t1) or (g16594.t1) or (g15565.t1) or (g8068.t1) or (g3955.t1) or (g17078.t1) | -
protein disulfide isomerase | a protein with incorrect disulfide bonds <=> a protein with correct disulfide bonds | cytosol | - | (g14780.t1) or (g4208.t1) or (g6395.t1) or (g7497.t1) or (g7497.t2) or (g10094.t1) or (g3295.t1) or (g7950.t1) or (g17275.t1) or (g13663.t1) or (g9845.t1) or (g9845.t2) or (g4062.t2) or (g4062.t1) or (g8654.t1) or (g4910.t1) or (g10678.t2) or (g10678.t1) | -
gyrase | ATP + a double stranded DNA <=> a negatively supercoiled DNA + phosphate + ADP | cytosol | - | (g6262.t1) or (g8027.t1) or (g9138.t1) or (g14267.t1) or (g11317.t1) or (g12265.t1) or (g3698.t1) or (g3698.t2) or (g11803.t1) or (g14290.t1) or (g15272.t1) or (g15737.t1) or (g15271.t1) or (g14707.t1) or (g13121.t1) or (g4422.t1) or (g6919.t1) or (g16180.t1) or (g14291.t1) or (g10942.t1) or (g14268.t1) or (g17401.t1) or (g14265.t1) or (g18055.t1) or (g17407.t1) or (g14269.t1) or (g10032.t1) or (g10031.t1) or (g4265.t1) or (g12763.t1) or (g17551.t1) or (g15087.t1) or (g11216.t1) or (g15553.t1) or (g15552.t1) or (g9292.t1) | -
topoisomerase | a negatively supercoiled DNA <=> a relaxed DNA | cytosol | - | (g15087.t1) or (g5603.t1) or (g11317.t1) or (g8851.t1) or (g11216.t1) or (g8027.t1) or (g15696.t1) or (g12265.t1) or (g12078.t1) or (g9292.t1) or (g14806.t1) or (g6262.t1) or (g5604.t1) or (g6785.t1) | -
N6-(1,2-dicarboxyethyl)AMP AMP-lyase (fumarate-forming) | adenylo-succinate => AMP + fumarate | cytosol | - | g16946.t1 | -
nickel ABC transporter | ATP [cytosol] + H2O [cytosol] + Ni2+ [extracellular] => ADP [cytosol] + Ni2+ [cytosol] + H+ [cytosol] + phosphate [cytosol] | several | - | g10605.t1 | -
Spermidine-ABC transport | H2O [cytosol] + ATP [cytosol] + spermidine [extracellular] => spermidine [cytosol] + ADP [cytosol] + phosphate [cytosol] + H+ [cytosol] | several | - | g10605.t1 | -
Putrescine-ABC transport | ATP [cytosol] + putrescine [extracellular] + H2O [cytosol] => ADP [cytosol] + H+ [cytosol] + phosphate [cytosol] + putrescine [cytosol] | several | - | g10605.t1 | -
Acetoacetate:CoA ligase (AMP-forming) | CoA + ATP + acetoacetate => diphosphate + AMP + acetoacetyl-CoA | cytosol | - | (g4963.t1) or (g4964.t1) | -
acetylcholinesterase | H2O + acetylcholine => H+ + acetate + choline | cytosol | - | g5606.t1 | -
O-Acetylhomoserine succinate-lyase (adding cysteine), cytosol | O-acetyl-L-homoserine + L-selenocysteine => L-selenocystathionine + acetate | cytosol | 2.5.1.48 | (g13617.t1) or (g18321.t1) | -
RXN-15137 | L-selenocystathionine => 2-aminoprop-2-enoate + seleno-L-homocysteine | cytosol | - | (g9389.t1) or (g9389.t2) or (g18321.t1) or (g16801.t1) | -
O-Acetylhomoserine succinate-lyase (adding cysteine), chloroplast | L-selenocysteine + O-acetyl-L-homoserine => L-selenocystathionine + acetate | chloroplast | 2.5.1.48 | (g13617.t1) or (g18321.t1) | -
Palmitoyl-CoA:oxygen 2-oxidoreductase | palmitoyl-CoA + FAD => trans-hexadec-2-enoyl-CoA + FADH2 | compartment x | 1.3.3.6, 1.3.8.7, 1.3.8.8 | (g5859.t1) or (g5859.t2) or (g7974.t1) or (g7974.t2) or (g9245.t1) | -
Butanoyl-CoA:oxygen 2-oxidoreductase | FAD + butanoyl-CoA => crotonyl-CoA + FADH2 | compartment x | 1.3.3.6, 1.3.8.1, 1.3.8.7 | (g3330.t1) or (g7974.t1) or (g7974.t2) or (g9245.t1) or (g5859.t1) or (g5859.t2) | -
acyl-Coa-carboxylase | phosphate + ADP + malonyl-CoA => acetyl-CoA + ATP + hydrogencarbonate | endoplasmic reticulum | - | (g18781.t1) or (g18782.t1) or (g12763.t1) or (g12762.t1) | -
trans-2-enoyl-CoA reductase (NADPH) (C4:0) | H+ + NADH + crotonyl-CoA => NAD+ + butanoyl-CoA | chloroplast | - | (g14423.t1) or (g10495.t1) or (g10495.t2) | -
acyl-CoA hydrolase | an acyl-CoA + H2O => H+ + a carboxylate + CoA | cytosol | - | (g8629.t1) or (g14601.t1) or (g3866.t1) or (g8210.t1) | -
acyl-CoA oxidase, partial | oxygen + an acyl-CoA => hydrogen peroxide + a (2E)-alkan-2-enoyl-CoA | cytosol | - | (g5605.t1) or (g7974.t1) or (g7974.t2) or (g18806.t1) or (g18806.t3) or (g18806.t2) | -
trans-2-enoyl-CoA reductase | NADPH + a (2E)-alkan-2-enoyl-CoA + H+ => a 2,3,4-saturated fatty acyl CoA + NADP+ | cytosol | - | (g9149.t2) or (g9149.t1) or (g15466.t1) | -
acylaminoacyl-peptidase | an N-acylated peptide + H2O => a peptide + H+ + an N-acylated amino acid | cytosol | - | (g7082.t1) or (g7083.t1) | -
acylphosphatase | H2O + an acyl phosphate => H+ + phosphate + a carboxylate | cytosol | - | g6151.t1 | -
3-acylpyruvate acylhydrolase | a 3-acylpyruvate + H2O => H+ + a carboxylate + pyruvate | cytosol | - | g14821.t1 | -
ATP:dephospho-CoA 3'-phosphotransferase | 3'-dephospho-CoA + ATP => ADP + H+ + CoA | cytosol | - | g11668.t1 | -
adenylate cyclase | ATP => diphosphate + cyclic-AMP | cytosol | - | (g13167.t1) or (g9075.t1) or (g13628.t1) or (g13628.t2) or (g11673.t1) or (g8209.t1) or (g9894.t1) | -
cAMP phosphodiesterase | H2O + cyclic-AMP => AMP + H+ | cytosol | - | (g12760.t1) or (g13628.t1) or (g13628.t2) or (g7307.t1) or (g14097.t1) or (g14097.t2) or (g10072.t1) or (g5819.t1) or (g18521.t1) | -
adenosine kinase, mitochondria | ATP + adenosine => AMP + ADP + H+ | mitochondrion | - | g8350.t1 | -
ADP-apyrase | ADP + H2O => phosphate + H+ + AMP | cytosol | - | g8172.t1 | -
ADP-sugar diphosphatase | an ADP-sugar + H2O => AMP + an α-D-aldose 1-phosphate | cytosol | - | g13906.t1 | -
acetylglutamate kinase | N-acetyl-L-glutamate + ATP => ADP + N-acetylglutamyl-phosphate | cytosol | - | g13191.t1 | -
alkaline phosphatase | H2O + a phosphate monoester => an alcohol + phosphate | cytosol | - | (g10196.t1) or (g6452.t1) or (g8359.t1) or (g8357.t1) | -
alpha-L-fucosidase | H2O + α-L-fucoside => L-fucopyranose + an alcohol | cytosol | - | g11470.t1 | -
amidase | a monocarboxylic acid amide + H2O => a monocarboxylate + ammonium | cytosol | - | (g9205.t1) or (g4439.t1) or (g4180.t1) | -
Aliphatic-amine oxidase | an aliphatic amine + H2O + oxygen => ammonium + hydrogen peroxide + an aldehyde | cytosol | - | g8918.t1 | -
aminoacylase | an N-acylated aliphatic-L-amino acid + H2O => an aliphatic L-amino acid + a carboxylate | cytosol | - | g3438.t1 | -
peptidyl-tRNA hydrolase | H2O + an N-modified aminoacyl-[tRNA] => an N-modified amino acid + H+ + an uncharged tRNA | cytosol | - | (g18644.t1) or (g6366.t1) or (g4572.t1) or (g3880.t1) | -
Aminoparathion hydrolase | amino-parathion + H2O => H+ + diethylthiophosphate + 4-aminophenol | cytosol | - | g17242.t1 | -
AMP-5'-nucleotidase | AMP + H2O => adenosine + phosphate | cytosol | - | g7123.t1 | -
adenosine kinase | ATP + adenosine => H+ + AMP + ADP | cytosol | - | g8350.t1 | -
ATP:NAD+ 2'-phosphotransferase | ATP + NAD+ => H+ + ADP + NADP+ | cytosol | - | g10915.t1 | -
acetylornithine deacetylase aminoacylase | H2O + N-acetyl-L-ornithine => L-ornithine + acetate | cytosol | - | g9424.t1 | -
ornithine decarboxylase | H+ + L-ornithine => CO2 + putrescine | cytosol | - | g13046.t1 | -
ornithine carbamoyltransferase | carbamoyl phosphate + L-ornithine <=> phosphate + L-citrulline + H+ | cytosol | - | g7757.t1 | -
ATP phosphohydrolase | ATP + 2 H2O => AMP + 2 H+ + 2 phosphate | cytosol | - | (g8172.t1) or (g6703.t1) or (g15997.t1) | -
Arachidonate:oxygen 15-oxidoreductase | arachidonate + oxygen => (15S)-HPETE | cytosol | - | (g11424.t1) or (g6085.t1) | -
aryldialkylphosphatase | an aryl dialkyl phosphate + H2O => a phenol + a dialkyl phosphate | cytosol | - | g17242.t1 | -
aryl sulfotransferase | a phenol + 3'-phosphoadenylyl-sulfate => H+ + adenosine 3',5'-bisphosphate + an aryl sulfate | cytosol | - | (g6399.t2) or (g6399.t1) or (g13030.t1) or (g6480.t1) | -
adenosine-3'(2'),5'-bisphosphate nucleotidase | adenosine 3',5'-bisphosphate + H2O => phosphate + AMP | cytosol | - | (g8455.t1) or (g14907.t1) or (g5839.t1) | -
amine sulfotransferase | 3'-phosphoadenylyl-sulfate + a primary amine <=> 2 H+ + adenosine 3',5'-bisphosphate + a sulfamate | cytosol | - | g13707.t1 | -
PAPS:PAP antiporter, chloroplast | adenosine 3',5'-bisphosphate [cytosol] + 3'-phosphoadenylyl-sulfate [chloroplast] <=> adenosine 3',5'-bisphosphate [chloroplast] + 3'-phosphoadenylyl-sulfate [cytosol] | several | - | (g16032.t1) or (g13389.t1) | -
galactosylceramide sulfotransferase | 3'-phosphoadenylyl-sulfate + a cerebroside => H+ + a sulfatide + adenosine 3',5'-bisphosphate | cytosol | - | (g3348.t1) or (g13332.t1) or (g3738.t1) or (g9326.t1) or (g7804.t1) or (g16983.t1) or (g9321.t2) or (g9321.t1) or (g14345.t1) or (g15714.t1) or (g14009.t1) | -
holo-[acyl-carrier-protein] synthase | CoA + an apo-[VibB aryl-carrier protein] <=> H+ + adenosine 3',5'-bisphosphate + a holo-[VibB aryl-carrier protein] | cytosol | - | (g7944.t1) or (g7095.t2) or (g7095.t3) or (g7095.t1) | -
aryl sulfotransferase | 3'-phosphoadenylyl-sulfate + indoxyl <=> adenosine 3',5'-bisphosphate + indoxyl sulfate + H+ | cytosol | - | (g6399.t2) or (g6399.t1) or (g13030.t1) or (g6480.t1) | -
4-methylphenol sulfotransferase | 3'-phosphoadenylyl-sulfate + 4-methylphenol <=> adenosine 3',5'-bisphosphate + 4-methylphenyl sulfate + H+ | cytosol | - | (g6399.t2) or (g6399.t1) or (g13030.t1) or (g6480.t1) | -
aryl sulfotransferase | 3'-phosphoadenylyl-sulfate + (S)-equol <=> (S)-equol 4'-sulfate + adenosine 3',5'-bisphosphate + H+ | cytosol | - | (g6399.t2) or (g6399.t1) or (g13030.t1) or (g6480.t1) | -
holo-[acyl-carrier-protein] synthase | an apo-[LYS2 peptidyl-carrier-protein] + CoA <=> adenosine 3',5'-bisphosphate + a holo-[LYS2 peptidyl-carrier-protein] + H+ | cytosol | - | (g7944.t1) or (g7095.t2) or (g7095.t3) or (g7095.t1) | -
galactosylceramide sulfotransferase | 3'-phosphoadenylyl-sulfate + a 1-O-alkyl-2-O-acyl-3-O-β-D-galactosyl-sn-glycerol <=> H+ + adenosine 3',5'-bisphosphate + a seminolipid | cytosol | - | (g3738.t1) or (g9321.t2) or (g9321.t1) or (g3348.t1) or (g9326.t1) or (g7804.t1) or (g16983.t1) or (g13332.t1) or (g14345.t1) or (g15714.t1) or (g14009.t1) | -
RXN-701 | 3'-phosphoadenylyl-sulfate + NADPH <=> sulfite + H+ + NADP+ + adenosine 3',5'-bisphosphate | cytosol | - | - | -
keratan 6-sulfotransferase | 3'-phosphoadenylyl-sulfate + a keratan => adenosine 3',5'-bisphosphate + a keratan sulfate + H+ | cytosol | - | g17769.t1 | -
3'-Phospho-5'-adenylyl sulfate 3'(2')-phosphohydrolase | 3'-phosphoadenylyl-sulfate + H2O <=> phosphate + adenosine 5'-phosphosulfate | cytosol | - | (g8455.t1) or (g5839.t1) | -
adenylylsulfatase | adenosine 5'-phosphosulfate + H2O => sulfate + 2 H+ + AMP | cytosol | - | (g10696.t1) or (g12306.t1) or (g5954.t1) or (g7188.t1) | -
arylsulfatase | H2O + an aryl sulfate => H+ + sulfate + a phenol | cytosol | - | (g14549.t1) or (g11052.t1) or (g11682.t1) or (g7509.t1) or (g12203.t2) or (g12203.t1) | -
UDP-glucosyltransferase | UDP-α-D-glucose + a phenol => UDP + an aryl β-D-glucoside + H+ | cytosol | - | (g11500.t1) or (g16013.t1) or (g5378.t1) or (g9082.t1) or (g7523.t1) or (g17472.t1) or (g7220.t1) or (g14894.t1) or (g6251.t1) or (g14712.t1) or (g12833.t1) or (g17261.t1) or (g17262.t1) or (g16756.t1) or (g16756.t3) or (g16756.t2) or (g5884.t1) or (g9289.t1) or (g6383.t1) or (g9288.t1) or (g4558.t1) or (g4557.t1) or (g4872.t1) or (g7681.t1) or (g7568.t1) or (g7481.t1) | -
arylesterase | a phenyl acetate + H2O => acetate + a phenol + H+ | cytosol | - | (g3410.t1) or (g17242.t1) | -
ATP:AMP phosphotransferase | ATP + AMP => 2 ADP | cytosol | - | g16597.t1 | -
ATP:CDP phosphotransferase, mitochondria | CDP + ATP => CTP + ADP | mitochondrion | - | (g4257.t1) or (g15717.t1) | -
ATP:CMP phosphotransferase | ATP + CMP => ADP + CDP | cytosol | - | (g19056.t1) or (g5829.t2) or (g5829.t1) | -
ATP:CDP phosphotransferase | CDP + ATP => ADP + CTP | cytosol | - | (g4257.t1) or (g15717.t1) | -
CTP phosphohydrolase | H2O + CTP => phosphate + CDP + H+ | cytosol | - | g8172.t1 | -
2'-Deoxycytidine diphosphate:oxidized-thioredoxin 2'-oxidoreductase | a reduced thioredoxin + CDP => H2O + dCDP + an oxidized thioredoxin | cytosol | - | g13905.t1 | -
protein-methionine-S-oxide reductase | a [protein]-L-methionine + H2O + an oxidized thioredoxin <=> a protein-L-methionine-(R)-S-oxide + a reduced thioredoxin | cytosol | - | (g9045.t1) or (g17396.t1) or (g13326.t1) or (g13326.t2) or (g9921.t1) or (g5009.t1) or (g4834.t1) or (g12497.t1) | -
ribonucleoside-triphosphate reductase | a ribonucleoside triphosphate + a reduced thioredoxin => an oxidized thioredoxin + a 2'-deoxyribonucleoside 5'-triphosphate + H2O | cytosol | - | g16083.t1 | -